# Phytohormone action > ethylene > perception and signal transduction > signal transducer (EIN2)

Organism: Salvia bowleyana
Source: MapMan bin assignment (PLAZA 5.0)

Genes assigned to this bin (2):
- SalBow3G2504
- SalBow3G3339

Identifier: 11.5.2.6
Parent bin: Phytohormone action > ethylene > perception and signal transduction
